# Coenzyme metabolism > tetrahydrofolate metabolism > gamma-glutamyl hydrolase (GGH)

Organism: Capsicum annuum
Source: MapMan bin assignment (PLAZA 5.0)

Genes assigned to this bin (2):
- CAN.G904.33
- CAN.G375.30

Identifier: 7.5.8
Parent bin: Coenzyme metabolism > tetrahydrofolate metabolism
